Alanine and Aspartate Metabolism in Halobacillus massiliensis Marseille P3554
Subsystem of EMBL GEMs Halobacillus massiliensis Marseille P3554, a genome-scale metabolic model of Halobacillus massiliensis Marseille P3554. It holds 7 reactions and 9 genes.
The model file names no subsystems; reactions are grouped by the subsystem or pathway that their identifiers have in BiGG, VMH, KEGG or MetaCyc, so a group may be only a fragment of its pathway.

1. Alanine racemase (ALAR), EC 5.1.1.1
   L-Alanine <=> D-Alanine  (cytosol)
   Genes: WP_082232982.1 or WP_082235567.1

2. L-alanine transaminase (ALATA_L), EC 2.6.1.2
   2-Oxoglutarate + L-Alanine <=> L-Glutamate + Pyruvate  (cytosol)
   Genes: WP_082233119.1

3. Aspartate transaminase (ASPTA), EC 2.6.1.1
   2-Oxoglutarate + L-Aspartate <=> L-Glutamate + Oxaloacetate  (cytosol)
   Genes: WP_082234020.1

4. E L-alanine-alpha-keto acid aminotransferase (ASPTA6), EC 2.6.1.12
   L-Alanine + Oxaloacetate <=> L-Aspartate + Pyruvate  (cytosol)
   Genes: WP_082232010.1

5. Asparagine synthase (glutamine-hydrolysing) (ASNS1), EC 6.3.5.4
   L-Aspartate + ATP + L-Glutamine + H2O => AMP + L-Asparagine + L-Glutamate + H+ + Diphosphate  (cytosol)
   Genes: WP_082232030.1 or WP_082234676.1

6. L-asparaginase (ASNN), EC 3.5.1.38
   L-Asparagine + H2O => L-Aspartate + Ammonium  (cytosol)
   Genes: WP_082233974.1

7. L-aspartate oxidase (ASPO1), EC 1.4.3.2
   L-Aspartate + H2O + O2 => Hydrogen peroxide + Ammonium + Oxaloacetate  (cytosol)
   Genes: WP_082235618.1

Genes: WP_082232982.1, WP_082235567.1, WP_082233119.1, WP_082233974.1, WP_082232030.1, WP_082234676.1, WP_082235618.1, WP_082234020.1, WP_082232010.1